A KEGG organism pathway
Organism: Mesorhizobium japonicum MAFF 303099 (Prokaryotes > Bacteria > Alphaproteobacteria > Mesorhizobium)
Derived from the reference map by orthology, which does not show that the pathway is active here.

[Reactions]
6-Deoxy-6-sulfo-D-fructose => 6-Deoxy-6-sulfo-D-fructose 1-phosphate. ATP + 6-Deoxy-6-sulfo-D-fructose <=> ADP + 6-Deoxy-6-sulfo-D-fructose 1-phosphate (R10970, EC 2.7.1.184). Catalysed by sulfofructose kinase: mlr3534.
(2R)-3-Sulfolactate <=> 3-Sulfopyruvate. (2R)-3-Sulfolactate + NAD+ <=> 3-Sulfopyruvate + NADH + H+ (R07136, EC 1.1.1.37). Catalysed by malate dehydrogenase: mll4308.

The pathway described above: Sulfoquinovose metabolism - Mesorhizobium japonicum MAFF 303099
KEGG pathway mlo00566
